FoxO signaling pathway - Corvus brachyrhynchos (American crow)
KEGG pathway cbrc04068
Organism: Corvus brachyrhynchos (American crow) (Eukaryotes > Animals > Birds > Passeriformes)
Projected from a reference pathway through KEGG orthologs, so not all of it need apply to this organism.
Class: Environmental Information Processing > Signal transduction

Interactions and regulation (reference wiring, genes placed by orthology):
Key: -> activation, -| inhibition, => induced expression, =| repressed expression, --- binding, -+- dissociation, ..> indirect effect, -/- lost interaction, ... state change.
TGFB2/TGFB3 -> TGFBR1/TGFBR2/103619725 [TGFBR2]
TGFBR1/TGFBR2/103619725 [TGFBR2] -> SMAD3
ADP -> STK11
STK11 -> PRKAA1 group (PRKAA1, PRKAA2, PRKAB2, PRKAB1, PRKAG3, PRKAG1, PRKAG2, 103613020 [PRKAA]); FOXO1 group (FOXO1, FOXO3, FOXO4, 103613774 [FOXO6]) (phosphorylation)
PRKAA1 group -> FOXO1 group (phosphorylation)
AMP -> STK11
SMAD4/103619457 [SMAD4] -> SMAD3
MAPK9/MAPK10/MAPK8 -> FOXO1 group (phosphorylation)
STK4 -> FOXO1 group (phosphorylation)
NLK -| FOXO1 group (phosphorylation)
IGF1 -> IGF1R
IGF1R -> IRS4/103614638 [IRS1]
IRS4/103614638 [IRS1] -> PIK3CB group (PIK3CB, PIK3CD, PIK3CA, PIK3R3, PIK3R2, PIK3R1)
PIK3CB group -> Phosphatidylinositol-3,4,5-trisphosphate
Phosphatidylinositol-3,4,5-trisphosphate -> PDPK1
PDPK1 -> CHUK/IKBKB; AKT1/AKT3; SGK1/SGK2/103614123 [SGK3] (phosphorylation)
SGK1/SGK2/103614123 [SGK3] -| FOXO1 group (phosphorylation)
AKT1/AKT3 -> CHUK/IKBKB (phosphorylation)
AKT1/AKT3 -| FOXO1 group (phosphorylation)
CHUK/IKBKB -| FOXO1 group (phosphorylation)
CHUK/IKBKB -| PTEN
PTEN -| Phosphatidylinositol-3,4,5-trisphosphate (dephosphorylation)
103624930 [INS] -> INSR
INSR -> IRS4/103614638 [IRS1]
SETD7 -| FOXO1 group (methylation)
L-Glutamate -> GRM1
GRM1 --- HOMER2/HOMER1/HOMER3; AGAP2
HOMER2/HOMER1/HOMER3 -> PIK3CB group (indirect effect)
AGAP2 -> PIK3CB group (indirect effect)
IL6 -> STAT3 (indirect effect)
STAT3 -> FOXO1 group
IL10 -> STAT3 (indirect effect)
103618091 [CSNK1E] -> FOXO1 group (phosphorylation)
103623448 [P38] group (103623448 [P38], 103623493 [P38], 103625286 [P38], 103625345 [P38]) -> FOXO1 group (phosphorylation)
CDK2 -| FOXO1 group (phosphorylation)
USP7 -| FOXO1 group
FOXO1 group => CCNB2; CCND1/CCND2; CCNG2; CDKN1A; CDKN1B; 103620310 [RBL2]; PLK1 group (PLK1, PLK2, PLK3, PLK4); GADD45G/GADD45B; FASLG; TNFSF10; BCL6; BNIP3; ATG12; GABARAPL2/GABARAPL1/103614099 [GABARAP]; CAT; SOD2; ATM; PCK1; G6PC2/G6PC3/G6PC1; IL7R; KLF2; S1PR1/S1PR4; RAG1/RAG2; FBXO25/FBXO32
EGF -> EGFR
EGFR -> GRB2
GRB2 -> SOS2/SOS1
SOS2/SOS1 -> HRAS/KRAS/NRAS
HRAS/KRAS/NRAS -> BRAF/RAF1
BRAF/RAF1 -> MAP2K1/MAP2K2 (phosphorylation)
MAP2K1/MAP2K2 -> MAPK1 (phosphorylation)
MAPK1 -| FOXO1 group (phosphorylation)

Genes:
TGFB2 (103612645): transforming growth factor beta-2 [K13376]
TGFB3 (103620878): transforming growth factor beta-3 [K13377]
TGFBR1 (103618685): TGF-beta receptor type-1 [K04674; EC 2.7.11.30]
TGFBR2 (103614150): TGF-beta receptor type-2 [K04388; EC 2.7.11.30]
103619725: TGF-beta receptor type-2-like isoform X1 [K04388; EC 2.7.11.30]
SMAD4 (103615654): mothers against decapentaplegic homolog 4 [K04501]
103619457: mothers against decapentaplegic homolog 4 [K04501]
SMAD3 (103618994): mothers against decapentaplegic homolog 3 isoform X1 [K23605]
STK11 (103622186): serine/threonine-protein kinase STK11 [K07298; EC 2.7.11.1]
PRKAA1 (103612932): 5'-AMP-activated protein kinase catalytic subunit alpha-1 [K07198; EC 2.7.11.31]
103613020: 5'-AMP-activated protein kinase catalytic subunit alpha-1 [K07198; EC 2.7.11.31]
PRKAA2 (103615105): 5'-AMP-activated protein kinase catalytic subunit alpha-2 [K07198; EC 2.7.11.31]
PRKAB2 (103612529): 5'-AMP-activated protein kinase subunit beta-2 isoform X1 [K07199]
PRKAB1 (103622657): 5'-AMP-activated protein kinase subunit beta-1 [K07199]
PRKAG3 (103611341): 5'-AMP-activated protein kinase subunit gamma-3 [K07200]
PRKAG1 (103611914): 5'-AMP-activated protein kinase subunit gamma-1 isoform X1 [K07200]
PRKAG2 (103623951): 5'-AMP-activated protein kinase subunit gamma-2 [K07200]
NLK (103613308): serine/threonine-protein kinase NLK [K04468; EC 2.7.11.24]
SKP2 (103612925): S-phase kinase-associated protein 2 [K03875]
103614817: E3 ubiquitin-protein ligase Mdm2 isoform X3 [K06643; EC 2.3.2.27]
SETD7 (103614500): histone-lysine N-methyltransferase SETD7 [K11431; EC 2.1.1.364]
EP300 (103618244): LOW QUALITY PROTEIN: histone acetyltransferase p300 [K04498; EC 2.3.1.48]
CREBBP (103620491): CREB-binding protein [K04498; EC 2.3.1.48]
SIRT1 (103623727): NAD-dependent protein deacetylase sirtuin-1 [K11411; EC 2.3.1.286]
USP7 (103615350): ubiquitin carboxyl-terminal hydrolase 7 [K11838; EC 3.4.19.12]
MAPK9 (103611388): mitogen-activated protein kinase 9 isoform X2 [K04440; EC 2.7.11.24]
MAPK10 (103622357): mitogen-activated protein kinase 10 isoform X4 [K04440; EC 2.7.11.24]
MAPK8 (103624489): mitogen-activated protein kinase 8 isoform X2 [K04440; EC 2.7.11.24]
STK4 (103615664): serine/threonine-protein kinase 4 [K04411]
IGF1 (103618021): insulin-like growth factor I [K05459]
IGF1R (103619295): insulin-like growth factor 1 receptor isoform X2 [K05087; EC 2.7.10.1]
103624930: insulin [K04526]
INSR (103622109): insulin receptor [K04527; EC 2.7.10.1]
103614638: insulin receptor substrate 1 [K16172]
IRS4 (103621654): insulin receptor substrate 4 [K07187]
PIK3CB (103611985): phosphatidylinositol 4,5-bisphosphate 3-kinase catalytic subunit beta isoform isoform X1 [K00922; EC 2.7.1.153]
PIK3CD (103622243): phosphatidylinositol 4,5-bisphosphate 3-kinase catalytic subunit delta isoform [K00922; EC 2.7.1.153]
PIK3CA (103625098): phosphatidylinositol 4,5-bisphosphate 3-kinase catalytic subunit alpha isoform [K00922; EC 2.7.1.153]
PIK3R3 (103621908): phosphatidylinositol 3-kinase regulatory subunit gamma isoform X2 [K02649]
PIK3R2 (103622106): phosphatidylinositol 3-kinase regulatory subunit beta [K02649]
PIK3R1 (103624307): phosphatidylinositol 3-kinase regulatory subunit alpha isoform X1 [K02649]
PDPK1 (103615482): 3-phosphoinositide-dependent protein kinase 1 isoform X2 [K06276; EC 2.7.11.1]
CHUK (103615287): LOW QUALITY PROTEIN: inhibitor of nuclear factor kappa-B kinase subunit alpha [K04467; EC 2.7.11.10]
IKBKB (103615481): inhibitor of nuclear factor kappa-B kinase subunit beta isoform X1 [K07209; EC 2.7.11.10]
PTEN (103615261): phosphatidylinositol 3,4,5-trisphosphate 3-phosphatase and dual-specificity protein phosphatase PTEN [K01110; EC 3.1.3.16, 3.1.3.48, 3.1.3.67]
AKT1 (103612190): RAC-alpha serine/threonine-protein kinase [K04456; EC 2.7.11.1]
AKT3 (103621191): RAC-gamma serine/threonine-protein kinase isoform X1 [K04456; EC 2.7.11.1]
SGK1 (103619327): serine/threonine-protein kinase Sgk1 isoform X1 [K13302; EC 2.7.11.1]
SGK2 (103616222): serine/threonine-protein kinase Sgk2 isoform X3 [K13303; EC 2.7.11.1]
103614123: serine/threonine-protein kinase Sgk3 isoform X1 [K13304; EC 2.7.11.1]
FOXO1 (103613650): forkhead box protein O1 [K07201]
FOXO3 (103619388): forkhead box protein O3 [K09408]
FOXO4 (103617889): forkhead box protein O4 [K12358]
103613774: forkhead box protein O3 [K17847]
GRM1 (103617635): metabotropic glutamate receptor 1 isoform X1 [K04603]
HOMER2 (103621333): homer protein homolog 2 [K15010]
HOMER1 (103622047): homer protein homolog 1 isoform X1 [K15010]
HOMER3 (103625545): homer protein homolog 3 isoform X1 [K15010]
AGAP2 (103611930): arf-GAP with GTPase, ANK repeat and PH domain-containing protein 2 [K17848]
103618091: casein kinase I [K08960; EC 2.7.11.1]
IL6 (103613552): interleukin-6 [K05405]
IL10 (103620368): interleukin-10 [K05443]
STAT3 (103620736): LOW QUALITY PROTEIN: signal transducer and activator of transcription 3 [K04692]
EGF (103617399): pro-epidermal growth factor [K04357]
EGFR (103615833): epidermal growth factor receptor [K04361; EC 2.7.10.1]
GRB2 (103621734): growth factor receptor-bound protein 2 [K04364]
SOS2 (103618909): LOW QUALITY PROTEIN: son of sevenless homolog 2 [K03099]
SOS1 (103625016): son of sevenless homolog 1 isoform X1 [K03099]
HRAS (103620698): GTPase HRas [K02833]
KRAS (103623350): GTPase KRas isoform X2 [K07827]
NRAS (103625276): GTPase NRas [K07828]
BRAF (103623333): serine/threonine-protein kinase B-raf [K04365; EC 2.7.11.1]
RAF1 (103617696): RAF proto-oncogene serine/threonine-protein kinase isoform X3 [K04366; EC 2.7.11.1]
MAP2K1 (103619915): dual specificity mitogen-activated protein kinase kinase 1 [K04368; EC 2.7.12.2]
MAP2K2 (103621207): dual specificity mitogen-activated protein kinase kinase 2 [K04369; EC 2.7.12.2]
MAPK1 (103616104): mitogen-activated protein kinase 1 [K04371; EC 2.7.11.24]
103623448: mitogen-activated protein kinase 11 isoform X1 [K04441; EC 2.7.11.24]
103623493: mitogen-activated protein kinase 12 isoform X1 [K04441; EC 2.7.11.24]
103625286: mitogen-activated protein kinase 13 [K04441; EC 2.7.11.24]
103625345: mitogen-activated protein kinase 14 [K04441; EC 2.7.11.24]
CDK2 (103614172): cyclin-dependent kinase 2 [K02206; EC 2.7.11.22]
FOXG1 (103620999): forkhead box protein G1 [K09385]
CCNB2 (103618644): G2/mitotic-specific cyclin-B2 [K21770]
CCND1 (103614709): G1/S-specific cyclin-D1 [K04503]
CCND2 (103623342): G1/S-specific cyclin-D2 isoform X1 [K10151]
CCNG2 (103618939): cyclin-G2 [K10146]
CDKN1A (103619064): cyclin-dependent kinase inhibitor 1 [K06625]
CDKN1B (103613082): cyclin-dependent kinase inhibitor 1B [K06624]
103620310: retinoblastoma-like protein 2 [K16332]
PLK1 (103615511): serine/threonine-protein kinase PLK1 [K06631; EC 2.7.11.21]
PLK2 (103623789): serine/threonine-protein kinase PLK2 isoform X1 [K08861; EC 2.7.11.21]
PLK3 (103621984): serine/threonine-protein kinase PLK3 [K08862; EC 2.7.11.21]
PLK4 (103617456): serine/threonine-protein kinase PLK4 [K08863; EC 2.7.11.21]
GADD45G (103621382): LOW QUALITY PROTEIN: growth arrest and DNA damage-inducible protein GADD45 gamma [K04402]
GADD45B (103622202): growth arrest and DNA damage-inducible protein GADD45 beta [K04402]
FASLG (103612526): tumor necrosis factor ligand superfamily member 6 [K04389]
TNFSF10 (103625089): tumor necrosis factor ligand superfamily member 10 [K04721]
BCL6 (103625157): B-cell lymphoma 6 protein [K15618]
BNIP3 (103615304): BCL2/adenovirus E1B 19 kDa protein-interacting protein 3 [K15464]
ATG12 (108446023): ubiquitin-like protein ATG12 [K08336]
103614099: gamma-aminobutyric acid receptor-associated protein [K08341]
GABARAPL2 (103620609): gamma-aminobutyric acid receptor-associated protein-like 2 [K08341]
GABARAPL1 (103623400): gamma-aminobutyric acid receptor-associated protein-like 1 [K08341]
CAT (103614732): LOW QUALITY PROTEIN: catalase [K03781; EC 1.11.1.6]
SOD2 (103619337): superoxide dismutase [Mn], mitochondrial [K04564; EC 1.15.1.1]
ATM (103612476): LOW QUALITY PROTEIN: serine-protein kinase ATM [K04728; EC 2.7.11.1]
PCK1 (103616702): phosphoenolpyruvate carboxykinase, cytosolic [GTP] [K01596; EC 4.1.1.32]
G6PC2 (103616586): glucose-6-phosphatase 2 [K01084; EC 3.1.3.9]
G6PC3 (103619921): glucose-6-phosphatase 3 [K01084; EC 3.1.3.9]
G6PC1 (103621711): glucose-6-phosphatase [K01084; EC 3.1.3.9]
IL7R (103612924): interleukin-7 receptor subunit alpha isoform X1 [K05072]
KLF2 (103621226): Krueppel-like factor 2 [K17845]
S1PR1 (103612568): sphingosine 1-phosphate receptor 1 [K04288]
S1PR4 (103622120): sphingosine 1-phosphate receptor 4 [K04293]
RAG1 (103620712): V(D)J recombination-activating protein 1 [K10628; EC 2.3.2.27]
RAG2 (103620713): V(D)J recombination-activating protein 2 [K10988]
FBXO25 (103612198): F-box only protein 25 isoform X1 [K10305]
FBXO32 (103623509): F-box only protein 32 [K10305]
